Urea degradation in Streptomyces viridochromogenes DSM 40736

Class: Nitrogen metabolism. Proteins placed by automatic annotation (unreviewed entries).

Sub-pathway: CO(2) and NH(3) from urea (urease route)
Step 1 of 1: urease (EC 3.5.1.5). Genes: ureC (SSQG_01110, D9XFB3), ureB (SSQG_01111, D9XFB4), ureA (SSQG_01112, D9XFB5), ureAB (SSQG_05580, D9XIU7), ureC (SSQG_05581, D9XIU8)
  urea + 2 H2O + H(+) = hydrogencarbonate + 2 NH4(+) [RHEA:20557]
